Organism: Vibrio galatheae. Proteins placed by automatic annotation (unreviewed entries).

Member: glycine hydroxymethyltransferase (EC 2.1.2.1). Genes: glyA (TW81_11720, A0A0F4NIT7), glyA (TW81_00020, A0A0F4NRK0)
  (6R)-5,10-methylene-5,6,7,8-tetrahydrofolate + glycine + H2O = (6S)-5,6,7,8-tetrahydrofolate + L-serine [RHEA:15481]
Member: methylenetetrahydrofolate reductase (NADH) (EC 1.5.1.54); methylenetetrahydrofolate reductase [NAD(P)H] (EC 1.5.1.20). Genes: metF (TW81_12410, A0A0F4NIG1)
  (6S)-5-methyl-5,6,7,8-tetrahydrofolate + NAD(+) = (6R)-5,10-methylene-5,6,7,8-tetrahydrofolate + NADH + H(+) [RHEA:19821]
Member: methylenetetrahydrofolate dehydrogenase (NADP(+)) (EC 1.5.1.5); methenyltetrahydrofolate cyclohydrolase (EC 3.5.4.9). Genes: folD (TW81_01000, A0A0F4NQP2)
  (6R)-5,10-methylene-5,6,7,8-tetrahydrofolate + NADP(+) = (6R)-5,10-methenyltetrahydrofolate + NADPH [RHEA:22812]
  (6R)-5,10-methenyltetrahydrofolate + H2O = (6R)-10-formyltetrahydrofolate + H(+) [RHEA:23700]

Pathway: tetrahydrofolate interconversion (one-carbon metabolism) in Vibrio galatheae.
